EMBL GEMs Nitrosomonas marina Nm22: Glycerophospholipid metabolism
Organism: Nitrosomonas marina Nm22
132 reactions and 18 genes.
The model file names no subsystems; reactions are grouped by the subsystem or pathway that their identifiers have in BiGG, VMH, KEGG or MetaCyc, so a group may be only a fragment of its pathway.

reaction | equation | compartment | EC | gene rule | PMID
2-acyl-glycerophospho-ethanolamine acyltransferase (n-C14:0) | 2-Acyl-sn-glycero-3-phosphoethanolamine (n-C14:0) + ATP + Tetradecanoate (n-C14:0) -> AMP + Phosphatidylethanolamine (ditetradecanoyl, n-C14:0) + Diphosphate | cytosol | - | WP_090630496.1 or WP_090633531.1 | -
2-acyl-glycerophospho-ethanolamine acyltransferase (n-C16:0) | 2-Acyl-sn-glycero-3-phosphoethanolamine (n-C16:0) + ATP + Hexadecanoate (n-C16:0) -> AMP + Phosphatidylethanolamine (dihexadecanoyl, n-C16:0) + Diphosphate | cytosol | 2.3.1.40 | WP_090630496.1 or WP_090633531.1 | -
2-acyl-glycerophospho-ethanolamine acyltransferase (n-C18:0) | 2-Acyl-sn-glycero-3-phosphoethanolamine (n-C18:0) + ATP + Octadecanoate (n-C18:0) -> AMP + Phosphatidylethanolamine (dioctadecanoyl, n-C18:0) + Diphosphate | cytosol | 2.3.1.40 | WP_090630496.1 or WP_090633531.1 | -
2-acyl-glycerophospho-ethanolamine acyltransferase (n-C18:1) | 2-Acyl-sn-glycero-3-phosphoethanolamine (n-C18:1) + ATP + Octadecenoate (n-C18:1) -> AMP + Phosphatidylethanolamine (dioctadec-11-enoyl, n-C18:1) + Diphosphate | cytosol | - | WP_090630496.1 or WP_090633531.1 | -
2-acyl-glycerophospho-glycerol acyltransferase (n-C14:0) | 2-Acyl-sn-glycero-3-phosphoglycerol (n-C14:0) + ATP + Tetradecanoate (n-C14:0) -> AMP + Phosphatidylglycerol (ditetradecanoyl, n-C14:0) + Diphosphate | cytosol | - | WP_090630496.1 or WP_090633531.1 | -
2-acyl-glycerophospho-glycerol acyltransferase (n-C16:0) | 2-Acyl-sn-glycero-3-phosphoglycerol (n-C16:0) + ATP + Hexadecanoate (n-C16:0) -> AMP + Phosphatidylglycerol (dihexadecanoyl, n-C16:0) + Diphosphate | cytosol | - | WP_090630496.1 or WP_090633531.1 | -
2-acyl-glycerophospho-glycerol acyltransferase (n-C18:0) | 2-Acyl-sn-glycero-3-phosphoglycerol (n-C18:0) + ATP + Octadecanoate (n-C18:0) -> AMP + Phosphatidylglycerol (dioctadecanoyl, n-C18:0) + Diphosphate | cytosol | - | WP_090630496.1 or WP_090633531.1 | -
2-acyl-glycerophospho-glycerol acyltransferase (n-C18:1) | 2-Acyl-sn-glycero-3-phosphoglycerol (n-C18:1) + ATP + Octadecenoate (n-C18:1) -> AMP + Phosphatidylglycerol (dioctadec-11-enoyl, n-C18:1) + Diphosphate | cytosol | - | WP_090630496.1 or WP_090633531.1 | -
Acyl-(acyl carrier protein):phosphate acyltransferase (C12:0) | Dodecanoyl-ACP (n-C12:0ACP) + H+ + Phosphate -> Acyl carrier protein + Dodecanoly-phosphate (n-C12:0) | cytosol | - | WP_090627996.1 or (WP_090627989.1 and WP_090627996.1) | -
Acyl-phosphate:glycerol-3-phosphate acyltransferase (C12:0) | Dodecanoly-phosphate (n-C12:0) + Glycerol 3-phosphate -> 1-dodecanoyl-sn-glycerol 3-phosphate + H+ + Phosphate | cytosol | - | WP_090633136.1 | -
1-tetradecanoyl-sn-glycerol 3-phosphate O-acyltransferase (n-C12:0) | 1-dodecanoyl-sn-glycerol 3-phosphate + Dodecanoyl-ACP (n-C12:0ACP) -> Acyl carrier protein + 1,2-didodecanoyl-sn-glycerol 3-phosphate | cytosol | 2.3.1.51 | WP_090633687.1 | -
CDP-diacylglycerol synthetase (n-C12:0) | CTP + H+ + 1,2-didodecanoyl-sn-glycerol 3-phosphate -> CDP-1,2-didodecanoylglycerol + Diphosphate | cytosol | 2.7.7.41 | WP_090632663.1 | -
Phosphatidylglycerol synthase (n-C12:0) | CDP-1,2-didodecanoylglycerol + Glycerol 3-phosphate -> CMP + H+ + Phosphatidylglycerophosphate (didodecanoyl, n-C12:0) | cytosol | 2.7.8.5 | WP_090629962.1 or WP_090632552.1 | -
Phosphatidylglycerol phosphate phosphatase (n-C14:0) | H2O + Phosphatidylglycerophosphate (didodecanoyl, n-C12:0) -> Phosphatidylglycerol (didodecanoyl, n-C12:0) + Phosphate | cytosol | 3.1.3.27 | WP_090629031.1 | -
Phosphatidylserine syntase (n-C12:0) | CDP-1,2-didodecanoylglycerol + L-Serine -> CMP + H+ + Phosphatidylserine (didodecanoyl, n-C12:0) | cytosol | 2.7.8.8 | WP_090630170.1 | -
Phosphatidylserine decarboxylase (n-C12:0) | H+ + Phosphatidylserine (didodecanoyl, n-C12:0) -> CO2 + Phosphatidylethanolamine (didodecanoyl, n-C12:0) | cytosol | 4.1.1.65 | WP_090630174.1 | -
Acyl-(acyl carrier protein):phosphate acyltransferase (C14:0) | H+ + Myristoyl-ACP (n-C14:0ACP) + Phosphate -> Acyl carrier protein + Tetradecanoyl-phosphate (n-C14:0) | cytosol | - | WP_090627996.1 or (WP_090627989.1 and WP_090627996.1) | -
Acyl-phosphate:glycerol-3-phosphate acyltransferase (C14:0) | Glycerol 3-phosphate + Tetradecanoyl-phosphate (n-C14:0) -> 1-tetradecanoyl-sn-glycerol 3-phosphate + H+ + Phosphate | cytosol | - | WP_090633136.1 | -
1-tetradecanoyl-sn-glycerol 3-phosphate O-acyltransferase (n-C14:0) | 1-tetradecanoyl-sn-glycerol 3-phosphate + Myristoyl-ACP (n-C14:0ACP) -> Acyl carrier protein + 1,2-ditetradecanoyl-sn-glycerol 3-phosphate | cytosol | 2.3.1.51 | WP_090633687.1 | -
CDP-diacylglycerol synthetase (n-C14:0) | CTP + H+ + 1,2-ditetradecanoyl-sn-glycerol 3-phosphate -> CDP-1,2-ditetradecanoylglycerol + Diphosphate | cytosol | 2.7.7.41 | WP_090632663.1 | -
Phosphatidylglycerol synthase (n-C14:0) | CDP-1,2-ditetradecanoylglycerol + Glycerol 3-phosphate -> CMP + H+ + Phosphatidylglycerophosphate (ditetradecanoyl, n-C14:0) | cytosol | - | WP_090629962.1 or WP_090632552.1 | -
Acyl-(acyl carrier protein):phosphate acyltransferase (C14:1) | H+ + Phosphate + Cis-tetradec-7-enoyl-[acyl-carrier protein] (n-C14:1) -> Acyl carrier protein + Tetradecanoyl-phosphate (n-C14:1) | cytosol | - | WP_090627996.1 or (WP_090627989.1 and WP_090627996.1) | -
Acyl-phosphate:glycerol-3-phosphate acyltransferase (C14:1) | Glycerol 3-phosphate + Tetradecanoyl-phosphate (n-C14:1) -> 1-tetradec-7-enoyl-sn-glycerol 3-phosphate + H+ + Phosphate | cytosol | - | WP_090633136.1 | -
1-tetradec-7-enoyl-sn-glycerol 3-phosphate O-acyltransferase (n-C14:1) | 1-tetradec-7-enoyl-sn-glycerol 3-phosphate + Cis-tetradec-7-enoyl-[acyl-carrier protein] (n-C14:1) -> Acyl carrier protein + 1,2-ditetradec-7-enoyl-sn-glycerol 3-phosphate | cytosol | 2.3.1.51 | WP_090633687.1 | -
CDP-diacylglycerol synthetase (n-C14:1) | CTP + H+ + 1,2-ditetradec-7-enoyl-sn-glycerol 3-phosphate -> CDP-1,2-ditetradec-7-enoylglycerol + Diphosphate | cytosol | 2.7.7.41 | WP_090632663.1 | -
Phosphatidylglycerol synthase (n-C14:1) | CDP-1,2-ditetradec-7-enoylglycerol + Glycerol 3-phosphate -> CMP + H+ + Phosphatidylglycerophosphate (ditetradec-7-enoyl, n-C14:1) | cytosol | - | WP_090629962.1 or WP_090632552.1 | -
Acyl-(acyl carrier protein):phosphate acyltransferase (C16:0) | H+ + Palmitoyl-ACP (n-C16:0ACP) + Phosphate -> Acyl carrier protein + Hexadecanoyl-phosphate (n-C16:0) | cytosol | - | WP_090627996.1 or (WP_090627989.1 and WP_090627996.1) | -
Acyl-phosphate:glycerol-3-phosphate acyltransferase (C16:0) | Glycerol 3-phosphate + Hexadecanoyl-phosphate (n-C16:0) -> 1-hexadecanoyl-sn-glycerol 3-phosphate + H+ + Phosphate | cytosol | - | WP_090633136.1 | -
1-hexadecanoyl-sn-glycerol 3-phosphate O-acyltransferase (n-C16:0) | 1-hexadecanoyl-sn-glycerol 3-phosphate + Palmitoyl-ACP (n-C16:0ACP) -> Acyl carrier protein + 1,2-dihexadecanoyl-sn-glycerol 3-phosphate | cytosol | 2.3.1.51 | WP_090630496.1 or WP_090633687.1 | -
CDP-diacylglycerol synthetase (n-C16:0) | CTP + H+ + 1,2-dihexadecanoyl-sn-glycerol 3-phosphate -> CDP-1,2-dihexadecanoylglycerol + Diphosphate | cytosol | 2.7.7.41 | WP_090632663.1 | -
Phosphatidylglycerol synthase (n-C16:0) | CDP-1,2-dihexadecanoylglycerol + Glycerol 3-phosphate -> CMP + H+ + Phosphatidylglycerophosphate (dihexadecanoyl, n-C16:0) | cytosol | 2.7.8.5 | WP_090629962.1 or WP_090632552.1 | -
Phosphatidylglycerol phosphate phosphatase (n-C16:0) | H2O + Phosphatidylglycerophosphate (dihexadecanoyl, n-C16:0) -> Phosphatidylglycerol (dihexadecanoyl, n-C16:0) + Phosphate | cytosol | 3.1.3.27 | WP_090629031.1 | -
Phosphatidylserine syntase (n-C16:0) | CDP-1,2-dihexadecanoylglycerol + L-Serine -> CMP + H+ + Phosphatidylserine (dihexadecanoyl, n-C16:0) | cytosol | 2.7.8.8 | WP_090630170.1 | -
Phosphatidylserine decarboxylase (n-C16:0) | H+ + Phosphatidylserine (dihexadecanoyl, n-C16:0) -> CO2 + Phosphatidylethanolamine (dihexadecanoyl, n-C16:0) | cytosol | 4.1.1.65 | WP_090630174.1 | -
Acyl-(acyl carrier protein):phosphate acyltransferase (C16:1) | H+ + Cis-hexadec-9-enoyl-[acyl-carrier protein] (n-C16:1) + Phosphate -> Acyl carrier protein + Hexadecanoyl-phosphate (n-C16:1) | cytosol | - | WP_090627996.1 or (WP_090627989.1 and WP_090627996.1) | -
Acyl-phosphate:glycerol-3-phosphate acyltransferase (C16:1) | Glycerol 3-phosphate + Hexadecanoyl-phosphate (n-C16:1) -> 1-hexadec-9-enoyl-sn-glycerol 3-phosphate + H+ + Phosphate | cytosol | - | WP_090633136.1 | -
1-hexadec-7-enoyl-sn-glycerol 3-phosphate O-acyltransferase (n-C16:1) | 1-hexadec-9-enoyl-sn-glycerol 3-phosphate + Cis-hexadec-9-enoyl-[acyl-carrier protein] (n-C16:1) -> Acyl carrier protein + 1,2-dihexadec-9-enoyl-sn-glycerol 3-phosphate | cytosol | 2.3.1.51 | WP_090633687.1 | -
CDP-diacylglycerol synthetase (n-C16:1) | CTP + H+ + 1,2-dihexadec-9-enoyl-sn-glycerol 3-phosphate -> CDP-1,2-dihexadec-9-enoylglycerol + Diphosphate | cytosol | 2.7.7.41 | WP_090632663.1 | -
Phosphatidylglycerol synthase (n-C16:1) | CDP-1,2-dihexadec-9-enoylglycerol + Glycerol 3-phosphate -> CMP + H+ + Phosphatidylglycerophosphate (dihexadec-9-enoyl, n-C16:1) | cytosol | 2.7.8.5 | WP_090629962.1 or WP_090632552.1 | -
Phosphatidylglycerol phosphate phosphatase (n-C16:1) | H2O + Phosphatidylglycerophosphate (dihexadec-9-enoyl, n-C16:1) -> Phosphatidylglycerol (dihexadec-9-enoyl, n-C16:1) + Phosphate | cytosol | 3.1.3.27 | WP_090629031.1 | -
Phosphatidylserine syntase (n-C16:1) | CDP-1,2-dihexadec-9-enoylglycerol + L-Serine -> CMP + H+ + Phosphatidylserine (dihexadec-9-enoyl, n-C16:1) | cytosol | 2.7.8.8 | WP_090630170.1 | -
Phosphatidylserine decarboxylase (n-C16:1) | H+ + Phosphatidylserine (dihexadec-9-enoyl, n-C16:1) -> CO2 + Phosphatidylethanolamine (dihexadec-9enoyl, n-C16:1) | cytosol | 4.1.1.65 | WP_090630174.1 | -
Acyl-(acyl carrier protein):phosphate acyltransferase (C18:0) | H+ + Octadecanoyl-ACP (n-C18:0ACP) + Phosphate -> Acyl carrier protein + Octadecanoyl-phosphate (n-C18:0) | cytosol | - | WP_090627996.1 or (WP_090627989.1 and WP_090627996.1) | -
Acyl-phosphate:glycerol-3-phosphate acyltransferase (C18:0) | Glycerol 3-phosphate + Octadecanoyl-phosphate (n-C18:0) -> 1-octadecanoyl-sn-glycerol 3-phosphate + H+ + Phosphate | cytosol | - | WP_090633136.1 | -
1-octadecanoyl-sn-glycerol 3-phosphate O-acyltransferase (n-C18:0) | 1-octadecanoyl-sn-glycerol 3-phosphate + Octadecanoyl-ACP (n-C18:0ACP) -> Acyl carrier protein + 1,2-dioctadecanoyl-sn-glycerol 3-phosphate | cytosol | 2.3.1.51 | WP_090633687.1 | -
CDP-diacylglycerol synthetase (n-C18:0) | CTP + H+ + 1,2-dioctadecanoyl-sn-glycerol 3-phosphate -> CDP-1,2-dioctadecanoylglycerol + Diphosphate | cytosol | 2.7.7.41 | WP_090632663.1 | -
Phosphatidylglycerol synthase (n-C18:0) | CDP-1,2-dioctadecanoylglycerol + Glycerol 3-phosphate -> CMP + H+ + Phosphatidylglycerophosphate (dioctadecanoyl, n-C18:0) | cytosol | 2.7.8.5 | WP_090629962.1 or WP_090632552.1 | -
Phosphatidylglycerol phosphate phosphatase (n-C18:0) | H2O + Phosphatidylglycerophosphate (dioctadecanoyl, n-C18:0) -> Phosphatidylglycerol (dioctadecanoyl, n-C18:0) + Phosphate | cytosol | 3.1.3.27 | WP_090629031.1 | -
Phosphatidylserine syntase (n-C18:0) | CDP-1,2-dioctadecanoylglycerol + L-Serine -> CMP + H+ + Phosphatidylserine (dioctadecanoyl, n-C18:0) | cytosol | 2.7.8.8 | WP_090630170.1 | -
Phosphatidylserine decarboxylase (n-C18:0) | H+ + Phosphatidylserine (dioctadecanoyl, n-C18:0) -> CO2 + Phosphatidylethanolamine (dioctadecanoyl, n-C18:0) | cytosol | 4.1.1.65 | WP_090630174.1 | -
Acyl-(acyl carrier protein):phosphate acyltransferase (C18:1) | H+ + Cis-octadec-11-enoyl-[acyl-carrier protein] (n-C18:1) + Phosphate -> Acyl carrier protein + Octadecanoyl-phosphate (n-C18:1) | cytosol | - | WP_090627996.1 or (WP_090627989.1 and WP_090627996.1) | -
Acyl-phosphate:glycerol-3-phosphate acyltransferase (C18:1) | Glycerol 3-phosphate + Octadecanoyl-phosphate (n-C18:1) -> 1-octadec-11-enoyl-sn-glycerol 3-phosphate + H+ + Phosphate | cytosol | - | WP_090633136.1 | -
1-octadec-7-enoyl-sn-glycerol 3-phosphate O-acyltransferase (n-C18:1) | 1-octadec-11-enoyl-sn-glycerol 3-phosphate + Cis-octadec-11-enoyl-[acyl-carrier protein] (n-C18:1) -> Acyl carrier protein + 1,2-dioctadec-11-enoyl-sn-glycerol 3-phosphate | cytosol | 2.3.1.51 | WP_090633687.1 | -
CDP-diacylglycerol synthetase (n-C18:1) | CTP + H+ + 1,2-dioctadec-11-enoyl-sn-glycerol 3-phosphate -> CDP-1,2-dioctadec-11-enoylglycerol + Diphosphate | cytosol | 2.7.7.41 | WP_090632663.1 | -
Phosphatidylglycerol synthase (n-C18:1) | CDP-1,2-dioctadec-11-enoylglycerol + Glycerol 3-phosphate -> CMP + H+ + Phosphatidylglycerophosphate (dioctadec-11-enoyl, n-C18:1) | cytosol | 2.7.8.5 | WP_090629962.1 or WP_090632552.1 | -
Phosphatidylglycerol phosphate phosphatase (n-C18:1) | H2O + Phosphatidylglycerophosphate (dioctadec-11-enoyl, n-C18:1) -> Phosphatidylglycerol (dioctadec-11-enoyl, n-C18:1) + Phosphate | cytosol | 3.1.3.27 | WP_090629031.1 | -
Phosphatidylserine syntase (n-C18:1) | CDP-1,2-dioctadec-11-enoylglycerol + L-Serine -> CMP + H+ + Phosphatidylserine (dioctadec-11-enoyl, n-C18:1) | cytosol | 2.7.8.8 | WP_090630170.1 | -
Phosphatidylserine decarboxylase (n-C18:1) | H+ + Phosphatidylserine (dioctadec-11-enoyl, n-C18:1) -> CO2 + Phosphatidylethanolamine (dioctadec-11-enoyl, n-C18:1) | cytosol | 4.1.1.65 | WP_090630174.1 | -
Lysophospholipase L2 (2-acylglycerophosphotidate, n-C12:0) | 2-dodecanoyl-sn-glycerol 3-phosphate + H2O -> Dodecanoate (n-C12:0) + Glycerol 3-phosphate + 2 H+ | cytosol | 3.1.1.5 | - | -
2-acyl-glycerophospho-ethanolamine acyltransferase (n-C12:0) | 2-Acyl-sn-glycero-3-phosphoethanolamine (n-C12:0) + ATP + Dodecanoate (n-C12:0) -> AMP + Phosphatidylethanolamine (didodecanoyl, n-C12:0) + Diphosphate | cytosol | - | WP_090630496.1 or WP_090633531.1 | -
2-acyl-glycerophospho-glycerol acyltransferase (n-C12:0) | 2-Acyl-sn-glycero-3-phosphoglycerol (n-C12:0) + ATP + Dodecanoate (n-C12:0) -> AMP + Phosphatidylglycerol (didodecanoyl, n-C12:0) + Diphosphate | cytosol | - | WP_090630496.1 or WP_090633531.1 | -
Glycerol-3-phosphate acyltransferase (C12:0) | Dodecanoyl-ACP (n-C12:0ACP) + Glycerol 3-phosphate -> 1-dodecanoyl-sn-glycerol 3-phosphate + Acyl carrier protein | cytosol | 2.3.1.15 | WP_090627996.1 | -
Glycerol-3-phosphate acyltransferase (C14:0) | Glycerol 3-phosphate + Myristoyl-ACP (n-C14:0ACP) -> 1-tetradecanoyl-sn-glycerol 3-phosphate + Acyl carrier protein | cytosol | 2.3.1.15 | WP_090627996.1 | -
Glycerol-3-phosphate acyltransferase (C16:0) | Glycerol 3-phosphate + Palmitoyl-ACP (n-C16:0ACP) -> 1-hexadecanoyl-sn-glycerol 3-phosphate + Acyl carrier protein | cytosol | 2.3.1.15 | WP_090627996.1 | -
Glycerol-3-phosphate acyltransferase (C16:1) | Glycerol 3-phosphate + Cis-hexadec-9-enoyl-[acyl-carrier protein] (n-C16:1) -> 1-hexadec-9-enoyl-sn-glycerol 3-phosphate + Acyl carrier protein | cytosol | 2.3.1.15 | WP_090627996.1 | -
Glycerol-3-phosphate acyltransferase (C18:0) | Glycerol 3-phosphate + Octadecanoyl-ACP (n-C18:0ACP) -> 1-octadecanoyl-sn-glycerol 3-phosphate + Acyl carrier protein | cytosol | 2.3.1.15 | WP_090627996.1 | -
Glycerol-3-phosphate acyltransferase (C18:1) | Glycerol 3-phosphate + Cis-octadec-11-enoyl-[acyl-carrier protein] (n-C18:1) -> 1-octadec-11-enoyl-sn-glycerol 3-phosphate + Acyl carrier protein | cytosol | 2.3.1.15 | WP_090627996.1 | -
Glycerol-3-phosphate dehydrogenase (NAD) | Glycerol 3-phosphate + Nicotinamide adenine dinucleotide <-> Dihydroxyacetone phosphate + H+ + Nicotinamide adenine dinucleotide - reduced | cytosol | 1.1.1.94 | WP_090631193.1 | -
Glycerol-3-phosphate dehydrogenase (NADP) | Dihydroxyacetone phosphate + H+ + Nicotinamide adenine dinucleotide phosphate - reduced -> Glycerol 3-phosphate + Nicotinamide adenine dinucleotide phosphate | cytosol | 1.1.1.94 | WP_090631193.1 | -
Glycerol 3 phosphate dehydrogenase  menaquinone 7 | Glycerol 3-phosphate + Menaquinone 7 -> Dihydroxyacetone phosphate + Menaquinol 7 | cytosol | - | WP_090634367.1 | -
Lysophospholipase L2 (2-acylglycerophosphotidate, n-C14:1) | 2-tetradec-7-enoyl-sn-glycerol 3-phosphate + H2O -> Glycerol 3-phosphate + 2 H+ + Tetradecenoate (n-C14:1) | cytosol | 3.1.1.5 | - | -
2-acyl-glycerophospho-ethanolamine acyltransferase (n-C14:1) | 2-Acyl-sn-glycero-3-phosphoethanolamine (n-C14:1) + ATP + Tetradecenoate (n-C14:1) -> AMP + Phosphatidylethanolamine (ditetradec-7-enoyl, n-C14:1) + Diphosphate | cytosol | - | WP_090630496.1 or WP_090633531.1 | -
2-acyl-glycerophospho-glycerol acyltransferase (n-C14:1) | 2-Acyl-sn-glycero-3-phosphoglycerol (n-C14:1) + ATP + Tetradecenoate (n-C14:1) -> AMP + Phosphatidylglycerol (ditetradec-7-enoyl, n-C14:1) + Diphosphate | cytosol | - | WP_090630496.1 or WP_090633531.1 | -
Lysophospholipase L2 (2-acylglycerophosphoethanolamine, n-C16:1) | 2-Acyl-sn-glycero-3-phosphoethanolamine (n-C16:1) + H2O -> Sn-Glycero-3-phosphoethanolamine + H+ + Hexadecenoate (n-C16:1) | cytosol | - | - | -
Glycerophosphodiester phosphodiesterase (Glycerophosphoethanolamine) | Sn-Glycero-3-phosphoethanolamine + H2O -> Ethanolamine + Glycerol 3-phosphate + H+ | cytosol | 3.1.4.46 | WP_090627566.1 or WP_090634395.1 | -
2-acyl-glycerophospho-ethanolamine acyltransferase (n-C16:1) | 2-Acyl-sn-glycero-3-phosphoethanolamine (n-C16:1) + ATP + Hexadecenoate (n-C16:1) -> AMP + Phosphatidylethanolamine (dihexadec-9enoyl, n-C16:1) + Diphosphate | cytosol | - | WP_090630496.1 or WP_090633531.1 | -
2-acyl-glycerophospho-glycerol acyltransferase (n-C16:1) | 2-Acyl-sn-glycero-3-phosphoglycerol (n-C16:1) + ATP + Hexadecenoate (n-C16:1) -> AMP + Phosphatidylglycerol (dihexadec-9-enoyl, n-C16:1) + Diphosphate | cytosol | - | WP_090630496.1 or WP_090633531.1 | -
Phosphatidylglycerol phosphate phosphatase (periplasm, n-C14:0) | H2O + Phosphatidylglycerophosphate (didodecanoyl, n-C12:0) -> Phosphatidylglycerol (didodecanoyl, n-C12:0) + Phosphate | periplasm | 3.1.3.27 | WP_090629031.1 | -
Cardiolipin synthase (periplasmic, n-C12:0) | 2 Phosphatidylglycerol (didodecanoyl, n-C12:0) <-> Cardiolipin (tetradodecanoyl, n-C12:0) + Glycerol | periplasm | - | WP_090628749.1 | -
Cardiolipin hydrolase (periplasm, n-C12:0) | Cardiolipin (tetradodecanoyl, n-C12:0) + H2O -> H+ + 1,2-didodecanoyl-sn-glycerol 3-phosphate + Phosphatidylglycerol (didodecanoyl, n-C12:0) | periplasm | - | - | -
Phospholipase A1 (phosphatidate, n-C12:0) (periplasm) | H2O + 1,2-didodecanoyl-sn-glycerol 3-phosphate -> 2-dodecanoyl-sn-glycerol 3-phosphate + Dodecanoate (n-C12:0) | periplasm | 3.1.1.32 | - | -
Phospholipase A1 (phosphatidylglycerol, n-C12:0) (periplasm) | H2O + Phosphatidylglycerol (didodecanoyl, n-C12:0) -> 2-Acyl-sn-glycero-3-phosphoglycerol (n-C12:0) + Dodecanoate (n-C12:0) + H+ | periplasm | - | - | -
Cardiolipin synthase (periplasmic, n-C14:0) | 2 Phosphatidylglycerol (ditetradecanoyl, n-C14:0) <-> Cardiolipin (tetratetradecanoyl, n-C14:0) + Glycerol | periplasm | - | WP_090628749.1 | -
Cardiolipin hydrolase (periplasm, n-C14:0) | Cardiolipin (tetratetradecanoyl, n-C14:0) + H2O -> H+ + 1,2-ditetradecanoyl-sn-glycerol 3-phosphate + Phosphatidylglycerol (ditetradecanoyl, n-C14:0) | periplasm | - | - | -
Phospholipase A2 (phosphatidate, n-C14:0) (periplasm) | H2O + 1,2-ditetradecanoyl-sn-glycerol 3-phosphate -> 1-tetradecanoyl-sn-glycerol 3-phosphate + H+ + Tetradecanoate (n-C14:0) | periplasm | 3.1.1.4 | - | -
Lysophospholipase L1 (2-acylglycerophosphotidate, n-C14:0) (periplasm) | 1-tetradecanoyl-sn-glycerol 3-phosphate + H2O -> Glycerol 3-phosphate + H+ + Tetradecanoate (n-C14:0) | periplasm | 3.1.1.5 | WP_090630386.1 | -
Phospholipase A1 (phosphatidylglycerol, n-C14:0) (periplasm) | H2O + Phosphatidylglycerol (ditetradecanoyl, n-C14:0) -> 2-Acyl-sn-glycero-3-phosphoglycerol (n-C14:0) + H+ + Tetradecanoate (n-C14:0) | periplasm | - | - | -
Cardiolipin synthase (periplasmic, n-C14:1) | 2 Phosphatidylglycerol (ditetradec-7-enoyl, n-C14:1) <-> Cardiolipin (tetratetradec-7-enoyl, n-C14:1) + Glycerol | periplasm | - | WP_090628749.1 | -
Cardiolipin hydrolase (periplasm, n-C14:1) | Cardiolipin (tetratetradec-7-enoyl, n-C14:1) + H2O -> H+ + 1,2-ditetradec-7-enoyl-sn-glycerol 3-phosphate + Phosphatidylglycerol (ditetradec-7-enoyl, n-C14:1) | periplasm | - | - | -
Phospholipase A1 (phosphatidate, n-C14:1) (periplasm) | H2O + 1,2-ditetradec-7-enoyl-sn-glycerol 3-phosphate -> 2-tetradec-7-enoyl-sn-glycerol 3-phosphate + Tetradecenoate (n-C14:1) | periplasm | 3.1.1.32 | - | -
Phospholipase A1 (phosphatidylglycerol, n-C14:1) (periplasm) | H2O + Phosphatidylglycerol (ditetradec-7-enoyl, n-C14:1) -> 2-Acyl-sn-glycero-3-phosphoglycerol (n-C14:1) + H+ + Tetradecenoate (n-C14:1) | periplasm | - | - | -
Cardiolipin synthase (periplasmic, n-C16:0) | 2 Phosphatidylglycerol (dihexadecanoyl, n-C16:0) <-> Cardiolipin (tetrahexadecanoyl, n-C16:0) + Glycerol | periplasm | - | WP_090628749.1 | -
Cardiolipin hydrolase (periplasm, n-C16:0) | Cardiolipin (tetrahexadecanoyl, n-C16:0) + H2O -> H+ + 1,2-dihexadecanoyl-sn-glycerol 3-phosphate + Phosphatidylglycerol (dihexadecanoyl, n-C16:0) | periplasm | - | - | -
Phospholipase A2 (phosphatidate, n-C16:0) (periplasm) | H2O + 1,2-dihexadecanoyl-sn-glycerol 3-phosphate -> 1-hexadecanoyl-sn-glycerol 3-phosphate + H+ + Hexadecanoate (n-C16:0) | periplasm | 3.1.1.4 | - | -
Lysophospholipase L1 (2-acylglycerophosphotidate, n-C16:0) (periplasm) | 1-hexadecanoyl-sn-glycerol 3-phosphate + H2O -> Glycerol 3-phosphate + H+ + Hexadecanoate (n-C16:0) | periplasm | 3.1.1.5 | WP_090630386.1 | -
Phospholipase A1 (phosphatidylglycerol, n-C16:0) (periplasm) | H2O + Phosphatidylglycerol (dihexadecanoyl, n-C16:0) -> 2-Acyl-sn-glycero-3-phosphoglycerol (n-C16:0) + H+ + Hexadecanoate (n-C16:0) | periplasm | - | - | -
Cardiolipin synthase (periplasmic, n-C16:1) | 2 Phosphatidylglycerol (dihexadec-9-enoyl, n-C16:1) <-> Cardiolipin (tetrahexadec-9-enoyl, n-C16:1) + Glycerol | periplasm | - | WP_090628749.1 | -
Cardiolipin hydrolase (periplasm, n-C16:1) | Cardiolipin (tetrahexadec-9-enoyl, n-C16:1) + H2O -> H+ + 1,2-dihexadec-9-enoyl-sn-glycerol 3-phosphate + Phosphatidylglycerol (dihexadec-9-enoyl, n-C16:1) | periplasm | - | - | -
Phospholipase A2 (phosphatidate, n-C16:1) (periplasm) | H2O + 1,2-dihexadec-9-enoyl-sn-glycerol 3-phosphate -> 1-hexadec-9-enoyl-sn-glycerol 3-phosphate + H+ + Hexadecenoate (n-C16:1) | periplasm | - | - | -
Lysophospholipase L1 (2-acylglycerophosphotidate, n-C16:1) (periplasm) | 1-hexadec-9-enoyl-sn-glycerol 3-phosphate + H2O -> Glycerol 3-phosphate + H+ + Hexadecenoate (n-C16:1) | periplasm | - | WP_090630386.1 | -
Phospholipase A1 (phosphatidylglycerol, n-C16:1) (periplasm) | H2O + Phosphatidylglycerol (dihexadec-9-enoyl, n-C16:1) -> 2-Acyl-sn-glycero-3-phosphoglycerol (n-C16:1) + H+ + Hexadecenoate (n-C16:1) | periplasm | - | - | -
Cardiolipin synthase (periplasmic, n-C18:0) | 2 Phosphatidylglycerol (dioctadecanoyl, n-C18:0) <-> Cardiolipin (tetraoctadecanoyl, n-C18:0) + Glycerol | periplasm | - | WP_090628749.1 | -
Cardiolipin hydrolase (periplasm, n-C18:0) | Cardiolipin (tetraoctadecanoyl, n-C18:0) + H2O -> H+ + 1,2-dioctadecanoyl-sn-glycerol 3-phosphate + Phosphatidylglycerol (dioctadecanoyl, n-C18:0) | periplasm | - | - | -
Phospholipase A2 (phosphatidate, n-C18:0) (periplasm) | H2O + 1,2-dioctadecanoyl-sn-glycerol 3-phosphate -> 1-octadecanoyl-sn-glycerol 3-phosphate + H+ + Octadecanoate (n-C18:0) | periplasm | 3.1.1.4 | - | -
Lysophospholipase L1 (2-acylglycerophosphotidate, n-C18:0) (periplasm) | 1-octadecanoyl-sn-glycerol 3-phosphate + H2O -> Glycerol 3-phosphate + H+ + Octadecanoate (n-C18:0) | periplasm | 3.1.1.5 | WP_090630386.1 | -
Phospholipase A1 (phosphatidylglycerol, n-C18:0) (periplasm) | H2O + Phosphatidylglycerol (dioctadecanoyl, n-C18:0) -> 2-Acyl-sn-glycero-3-phosphoglycerol (n-C18:0) + H+ + Octadecanoate (n-C18:0) | periplasm | - | - | -
Cardiolipin synthase (periplasmic, n-C18:1) | 2 Phosphatidylglycerol (dioctadec-11-enoyl, n-C18:1) <-> Cardiolipin (tetraoctadec-11-enoyl, n-C18:1) + Glycerol | periplasm | - | WP_090628749.1 | -
Cardiolipin hydrolase (periplasm, n-C18:1) | Cardiolipin (tetraoctadec-11-enoyl, n-C18:1) + H2O -> H+ + 1,2-dioctadec-11-enoyl-sn-glycerol 3-phosphate + Phosphatidylglycerol (dioctadec-11-enoyl, n-C18:1) | periplasm | - | - | -
Phospholipase A2 (phosphatidate, n-C18:1) (periplasm) | H2O + 1,2-dioctadec-11-enoyl-sn-glycerol 3-phosphate -> 1-octadec-11-enoyl-sn-glycerol 3-phosphate + H+ + Octadecenoate (n-C18:1) | periplasm | - | - | -
Lysophospholipase L1 (2-acylglycerophosphotidate, n-C18:1) (periplasm) | 1-octadec-11-enoyl-sn-glycerol 3-phosphate + H2O -> Glycerol 3-phosphate + H+ + Octadecenoate (n-C18:1) | periplasm | - | WP_090630386.1 | -
Phospholipase A1 (phosphatidylglycerol, n-C18:1) (periplasm) | H2O + Phosphatidylglycerol (dioctadec-11-enoyl, n-C18:1) -> 2-Acyl-sn-glycero-3-phosphoglycerol (n-C18:1) + H+ + Octadecenoate (n-C18:1) | periplasm | - | - | -
Phosphatidylglycerol phosphate phosphatase (periplasm, n-C14:0) | H2O + Phosphatidylglycerophosphate (ditetradecanoyl, n-C14:0) -> Phosphatidylglycerol (ditetradecanoyl, n-C14:0) + Phosphate | periplasm | - | - | -
Phosphatidylglycerol phosphate phosphatase (periplasm, n-C14:1) | H2O + Phosphatidylglycerophosphate (ditetradec-7-enoyl, n-C14:1) -> Phosphatidylglycerol (ditetradec-7-enoyl, n-C14:1) + Phosphate | periplasm | - | - | -
Phosphatidylglycerol phosphate phosphatase (periplasm, n-C16:0) | H2O + Phosphatidylglycerophosphate (dihexadecanoyl, n-C16:0) -> Phosphatidylglycerol (dihexadecanoyl, n-C16:0) + Phosphate | periplasm | 3.1.3.27 | WP_090629031.1 | -
Phosphatidylglycerol phosphate phosphatase (periplasm, n-C16:1) | H2O + Phosphatidylglycerophosphate (dihexadec-9-enoyl, n-C16:1) -> Phosphatidylglycerol (dihexadec-9-enoyl, n-C16:1) + Phosphate | periplasm | 3.1.3.27 | WP_090629031.1 | -
Phosphatidylglycerol phosphate phosphatase (periplasm, n-C18:0) | H2O + Phosphatidylglycerophosphate (dioctadecanoyl, n-C18:0) -> Phosphatidylglycerol (dioctadecanoyl, n-C18:0) + Phosphate | periplasm | 3.1.3.27 | WP_090629031.1 | -
Phosphatidylglycerol phosphate phosphatase (periplasm, n-C18:1) | H2O + Phosphatidylglycerophosphate (dioctadec-11-enoyl, n-C18:1) -> Phosphatidylglycerol (dioctadec-11-enoyl, n-C18:1) + Phosphate | periplasm | 3.1.3.27 | WP_090629031.1 | -
Phospholipase A1 (phosphatidylethanolamine, n-C12:0) (periplasm) | H2O + Phosphatidylethanolamine (didodecanoyl, n-C12:0) -> 2-Acyl-sn-glycero-3-phosphoethanolamine (n-C12:0) + Dodecanoate (n-C12:0) + H+ | periplasm | - | - | -
Phospholipase A1 (phosphatidylethanolamine, n-C14:0) (periplasm) | H2O + Phosphatidylethanolamine (ditetradecanoyl, n-C14:0) -> 2-Acyl-sn-glycero-3-phosphoethanolamine (n-C14:0) + H+ + Tetradecanoate (n-C14:0) | periplasm | - | - | -
Phospholipase A1 (phosphatidylethanolamine, n-C14:1) (periplasm) | H2O + Phosphatidylethanolamine (ditetradec-7-enoyl, n-C14:1) -> 2-Acyl-sn-glycero-3-phosphoethanolamine (n-C14:1) + H+ + Tetradecenoate (n-C14:1) | periplasm | - | - | -
Phospholipase A1 (phosphatidylethanolamine, n-C16:0) (periplasm) | H2O + Phosphatidylethanolamine (dihexadecanoyl, n-C16:0) -> 2-Acyl-sn-glycero-3-phosphoethanolamine (n-C16:0) + H+ + Hexadecanoate (n-C16:0) | periplasm | 3.1.1.32 | - | -
Phospholipase A1 (phosphatidylethanolamine, n-C16:1) (periplasm) | H2O + Phosphatidylethanolamine (dihexadec-9enoyl, n-C16:1) -> 2-Acyl-sn-glycero-3-phosphoethanolamine (n-C16:1) + H+ + Hexadecenoate (n-C16:1) | periplasm | - | - | -
Phospholipase A1 (phosphatidylethanolamine, n-C18:0) (periplasm) | H2O + Phosphatidylethanolamine (dioctadecanoyl, n-C18:0) -> 2-Acyl-sn-glycero-3-phosphoethanolamine (n-C18:0) + H+ + Octadecanoate (n-C18:0) | periplasm | 3.1.1.32 | - | -
Phospholipase A1 (phosphatidylethanolamine, n-C18:1) (periplasm) | H2O + Phosphatidylethanolamine (dioctadec-11-enoyl, n-C18:1) -> 2-Acyl-sn-glycero-3-phosphoethanolamine (n-C18:1) + H+ + Octadecenoate (n-C18:1) | periplasm | - | - | -
Phospholipase A2 (phosphatidylethanolamine, n-C12:0) (periplasm) | H2O + Phosphatidylethanolamine (didodecanoyl, n-C12:0) -> 1-Acyl-sn-glycero-3-phosphoethanolamine (n-C12:0) + Dodecanoate (n-C12:0) + H+ | periplasm | - | - | -
Lysophospholipase L1 (2-acylglycerophosphoethanolamine, n-C12:0) (periplasm) | 1-Acyl-sn-glycero-3-phosphoethanolamine (n-C12:0) + H2O -> Dodecanoate (n-C12:0) + Sn-Glycero-3-phosphoethanolamine + H+ | periplasm | - | WP_090630386.1 | -
Phospholipase A2 (phosphatidylethanolamine, n-C16:0) (periplasm) | H2O + Phosphatidylethanolamine (dihexadecanoyl, n-C16:0) -> 1-Acyl-sn-glycero-3-phosphoethanolamine (n-C16:0) + H+ + Hexadecanoate (n-C16:0) | periplasm | - | - | -
Lysophospholipase L1 (2-acylglycerophosphoethanolamine, n-C16:0) (periplasm) | 1-Acyl-sn-glycero-3-phosphoethanolamine (n-C16:0) + H2O -> Sn-Glycero-3-phosphoethanolamine + H+ + Hexadecanoate (n-C16:0) | periplasm | - | WP_090630386.1 | -
Phospholipase A2 (phosphatidylethanolamine, n-C18:0) (periplasm) | H2O + Phosphatidylethanolamine (dioctadecanoyl, n-C18:0) -> 1-Acyl-sn-glycero-3-phosphoethanolamine (n-C18:0) + H+ + Octadecanoate (n-C18:0) | periplasm | - | - | -
Lysophospholipase L1 (2-acylglycerophosphoethanolamine, n-C18:0) (periplasm) | 1-Acyl-sn-glycero-3-phosphoethanolamine (n-C18:0) + H2O -> Sn-Glycero-3-phosphoethanolamine + H+ + Octadecanoate (n-C18:0) | periplasm | - | WP_090630386.1 | -
Phospholipase A2 (phosphatidylethanolamine, n-C18:1) (periplasm) | H2O + Phosphatidylethanolamine (dioctadec-11-enoyl, n-C18:1) -> 1-Acyl-sn-glycero-3-phosphoethanolamine (n-C18:1) + H+ + Octadecenoate (n-C18:1) | periplasm | - | - | -
Lysophospholipase L1 (2-acylglycerophosphoethanolamine, n-C18:1) (periplasm) | 1-Acyl-sn-glycero-3-phosphoethanolamine (n-C18:1) + H2O -> Sn-Glycero-3-phosphoethanolamine + H+ + Octadecenoate (n-C18:1) | periplasm | - | WP_090630386.1 | -